Organism: Rosa chinensis
Source: RchinensisCyc enzyme list, placed on PMN pathways by enzyme name (computationally predicted pathway/genome database)

Reactions in order:
1. all holo-acyl carrier proteins + H2O => 4'-phosphopantetheine + all apo-acyl carrier proteins + H+ (EC 3.1.4.14)
   no enzyme is linked to this step in the database
   follows step 2
2. all apo-acyl carrier proteins + coenzyme A => adenosine 3',5'-bisphosphate + all holo-acyl carrier proteins + H+ (EC 2.7.8.7)
   enzyme: holo-[acyl-carrier-protein] synthase, encoded by RcHm_v2.0_Chr3g0474251, RcHm_v2.0_Chr3g0496661, RcHm_v2.0_Chr1g0332361, RcHm_v2.0_Chr4g0432241

Genes (4): RcHm_v2.0_Chr3g0474251, RcHm_v2.0_Chr3g0496661, RcHm_v2.0_Chr1g0332361, RcHm_v2.0_Chr4g0432241

The pathway described above is: acyl carrier protein metabolism

Identifier: PWY-6012
Synonyms: [acp] metabolism; ACP metabolism
Pathway class: Protein Modification
Evidence in the reference record: experimental

Summary (from the reference record of this pathway):
All polyketide synthases, fatty-acid synthases and non-ribosomal peptide synthases require post-translational modification of their constituent acyl-carrier-protein (ACP) domains to become catalytically active. The inactive apo-proteins are converted into their active holo-forms by transfer of the 4'-phosphopantetheine moiety of coenzyme A to the side chain hydroxy group of a conserved serine residue in each ACP domain. The human 4'-phosphopantetheinyl transferase enzyme can activate both the ACP domain of the human cytosolic multifunctional fatty acid synthase and that associated with human mitochondria as well as peptidyl-carrier and acyl-carrier proteins from prokaryotes [PMID 12815048]. In yeast, on the other hand, three different enzymes catalyze the activation of different ACP proteins. Removal of the 4-phosphopantetheinyl moiety from holo-ACP is carried out by EC 3.1.4.14, acyl carrier protein phosphodiesterase. The enzyme from E. coli has been characterized, and found not to be essential for growth. Its physiological role of is unknown [PMID 16107329].
